Target: SLC16A4
Organism: Homo sapiens
Evidence: text mining, prediction, high-throughput screens or automatic expansion of pathway diagrams; not curated as such by hand
Identifier: O15374
Protein name: Probable monocarboxylate transporter 5

Text-mined or predicted regulation:
Transcription factors without a cited paper, each regulates transcription of SLC16A4: CEBPA, FOS, GATA3, HNF4A, SPI1, TFAP2C [PAZAR, DoRothEA confidence D]; EP300 [ENCODE-distal]